One subsystem of EMBL GEMs Microbacterium oxydans, a genome-scale metabolic model of Microbacterium oxydans: 3 reactions and 2 genes.
The model file names no subsystems; reactions are grouped by the subsystem or pathway that their identifiers have in BiGG, VMH, KEGG or MetaCyc, so a group may be only a fragment of its pathway.

1. HSDx, EC 1.1.1.3
   L-Homoserine + NAD+ <-> L-Aspartate 4-semialdehyde + H+ + NADH  (cytosol)
   Genes: WP_091033731.1

2. L-allo-Threonine Aldolase, EC 4.1.2.5
   L-Allo-threonine -> Acetaldehyde + Glycine  (cytosol)
   Genes: WP_091029346.1

3. Threonine aldolase, EC 4.1.2.5
   L-Threonine -> Acetaldehyde + Glycine  (cytosol)
   Genes: WP_091029346.1

Genes: WP_091033731.1, WP_091029346.1

Subsystem: Glycine, serine, alanine, and threonine metabolism